vitamin E biosynthesis (tocopherols)

Organism: Arabidopsis thaliana Ler
Source: LerCyc enzyme list, placed on PMN pathways by enzyme name (computationally predicted pathway/genome database)

Identifier: PWY-1422
Synonyms: tocopherol biosynthesis
Pathway class: Vitamin Biosynthesis; Quinol and Quinone Biosynthesis
Evidence in the reference record: computational

Summary (from the reference record of this pathway):
Vitamin E refers to a collection of tocopherols including alpha-, beta-, gamma-, and delta-tocopherols which differ only in the number and position of methyl groups on the chromanol ring. Tocopherols are essential dietary components for humans and animals and act primarily as antioxidants. As for plants, they are proposed to be involved in the protection of chloroplast lipids and chlorophylls against oxidative damages. Alpha-tocopherol has been shown with the highest vitamin E activity. Tocopherols are synthesized only by photosynthetic organisms. Genes of all the pathway enzymes have been cloned from Arabidopsis.

Reaction steps:
1. 3-(4-hydroxyphenyl)pyruvate + dioxygen => CO2 + homogentisate (EC 1.13.11.27; 4-HYDROXYPHENYLPYRUVATE-DIOXYGENASE-RXN)
   enzyme: 4-hydroxyphenylpyruvate dioxygenase, encoded by GENE-AXX17_AT1G06210
2. H+ + homogentisate + phytyl diphosphate => 2-methyl-6-phytyl-1,4-benzoquinol + CO2 + diphosphate (EC 2.5.1.115; RXN-2541)
   enzyme: homogentisate phytyltransferase, encoded by GENE-AXX17_AT2G14310, GENE-AXX17_AT3G11900
3. S-adenosyl-L-methionine + 2-methyl-6-phytyl-1,4-benzoquinol => H+ + 2,3-dimethyl-6-phytyl-1,4-benzoquinol + S-adenosyl-L-homocysteine (EC 2.1.1.295; RXN-2542)
   enzyme: 2-methyl-6-phytyl-1,4-benzoquinone methyltransferase, encoded by GENE-AXX17_AT3G57680
4. 2,3-dimethyl-6-phytyl-1,4-benzoquinol => γ-tocopherol (EC 5.5.1.24; RXN-2543)
   enzyme: gamma-tocopherol cyclase, encoded by GENE-AXX17_AT4G37580
5. S-adenosyl-L-methionine + γ-tocopherol => H+ + S-adenosyl-L-homocysteine + α-tocopherol (EC 2.1.1.95; TOCOPHEROL-O-METHYLTRANSFERASE-RXN)
   enzyme: gamma-tocopherol methyltransferase, encoded by GENE-AXX17_AT3G25360, GENE-AXX17_AT1G58570
6. 2-methyl-6-phytyl-1,4-benzoquinol => δ-tocopherol (EC 5.5.1.24; RXN-2561)
   enzyme: delta-tocopherol cyclase, encoded by GENE-AXX17_AT4G37580
   follows step 2
7. S-adenosyl-L-methionine + δ-tocopherol => H+ + β-tocopherol + S-adenosyl-L-homocysteine (EC 2.1.1.95; RXN-2562)
   enzyme: delta-tocopherol methyltransferase, encoded by GENE-AXX17_AT3G25360, GENE-AXX17_AT1G58570

Genes (7): GENE-AXX17_AT1G06210, GENE-AXX17_AT2G14310, GENE-AXX17_AT3G11900, GENE-AXX17_AT3G57680, GENE-AXX17_AT4G37580, GENE-AXX17_AT3G25360, GENE-AXX17_AT1G58570
